S-adenosyl-L-methionine biosynthesis in Kitasatospora setae KM-6054

Class: Amino-acid biosynthesis. Proteins placed by automatic annotation (unreviewed entries).

Sub-pathway: S-adenosyl-L-methionine from L-methionine
Step 1 of 1: methionine adenosyltransferase (EC 2.5.1.6). Genes: metK (KSE_13830, E4N7N0)
  L-methionine + ATP + H2O = S-adenosyl-L-methionine + phosphate + diphosphate [RHEA:21080]
